Path2Models BMID000000141750: Glutathione metabolism
Organism: gamma proteobacterium HdN1
19 reactions and 21 genes.
The model assigns no subsystems; reactions are grouped by the KEGG pathway of their KEGG reaction, so a group may be only a fragment of its pathway. Arrows are two-way because the pipeline did not curate directions.

reaction | equation | compartment | EC | gene rule | PMID
L-ornithine carboxy-lyase (putrescine-forming) | H(+) + L-ornithinium(1+) ⇌ putrescine + CO(2) | intracellular | 4.1.1.17 | HDN1F_12210 or MetaCyc_GIWA_1256_MONOMER | -
Isocitrate:NADP+ oxidoreductase (decarboxylating) | CO(2) + 2-oxoglutarate + NADPH ⇌ NADP(+) + isocitrate(3-) | intracellular | 1.1.1.42 | HDN1F_15670 | -
glutathione:NADP+ oxidoreductase | H(+) + glutathione disulfide(2-) + NADPH ⇌ NADP(+) + 2 glutathione | intracellular | 1.6.4.2, 1.8.1.7 | HDN1F_17020 or MetaCyc_GIWA_1745_MONOMER | -
glutathione:hydrogen-peroxide oxidoreductase | hydrogen peroxide + 2 glutathione ⇌ glutathione disulfide(2-) + 2 H2O | intracellular | 1.11.1.9 | HDN1F_13550 or MetaCyc_GIWA_1390_MONOMER | -
glutathione:lipid-hydroperoxide oxidoreductase | lipid + glutathione disulfide(2-) + 2 H2O ⇌ alkyl hydroperoxide + 2 glutathione | intracellular | 1.11.1.12 | MetaCyc_GIWA_1390_MONOMER | -
gamma-L-glutamyl-L-cysteine:glycine ligase (ADP-forming) | H(+) + glutathione + ADP + phosphate ⇌ glycine + ATP + L-gamma-glutamyl-L-cysteinate(1-) | intracellular | 6.3.2.3 | HDN1F_36860 or MetaCyc_GIWA_3742_MONOMER | -
L-glutamate:L-cysteine gamma-ligase (ADP-forming) | H(+) + L-gamma-glutamyl-L-cysteinate(1-) + ADP + phosphate ⇌ ATP + L-cysteine zwitterion + L-glutamate | intracellular | 6.3.2.2 | HDN1F_35850 or MetaCyc_GIWA_3641_MONOMER | -
L-cysteinylglycine dipeptidase | H2O + L-cysteinylglycine ⇌ glycine + L-cysteine zwitterion | intracellular | 3.4.11.1, 3.4.11.2, 3.4.11.23, 3.4.13.-, 3.4.13.18, 3.4.13.3 | HDN1F_10920 or HDN1F_21580 or MetaCyc_GIWA_2203_MONOMER | -
R04951 | H2O + R-S-Cysteinylglycine ⇌ S-alkyl-L-cysteine + glycine | intracellular | 3.4.11.1, 3.4.11.2, 3.4.11.23, 3.4.13.- | HDN1F_10920 or HDN1F_21580 | -
(5-Glutamyl)-peptide:amino-acid 5-glutamyltransferase | H2O + R-S-Glutathione ⇌ H(+) + R-S-Cysteinylglycine + L-glutamate | intracellular | 2.3.2.2 | HDN1F_05290 | -
glutathione gamma-glutamylaminopeptidase | H2O + glutathione ⇌ L-cysteinylglycine + L-glutamate | intracellular | 2.3.2.2, 3.4.11.4, 3.4.19.13 | HDN1F_05290 | -
glutathione:L-amino-acid 5-glutamyltransferase | H(+) + an L-amino acid + glutathione ⇌ 5-L-glutamyl amino acid + L-cysteinylglycine | intracellular | 2.3.2.2 | HDN1F_05290 or MetaCyc_GIWA_545_MONOMER | -
(5-L-Glutamyl)-L-amino-acid 5-glutamyltransferase (cyclizing) | H(+) + an L-amino acid + 5-oxo-L-prolinate ⇌ 5-L-glutamyl amino acid | intracellular | 2.3.2.4 | - | -
5-oxo-L-proline amidohydrolase (ATP-hydrolysing) | 2 H2O + ATP + 5-oxo-L-prolinate ⇌ H(+) + ADP + L-glutamate + phosphate | intracellular | 3.5.2.9 | - | -
RX:glutathione R-transferase | hexyl group + R-S-Glutathione ⇌ glutathione + RX | intracellular | 2.5.1.18 | HDN1F_09670 or HDN1F_19050 | -
gamma-L-glutamyl-L-cysteinyl-glycine:spermidine ligase (ADP-forming) | H(+) + glutathionylspermidinium(2+) + ADP + phosphate ⇌ spermidine(3+) + ATP + glutathione | intracellular | 6.3.1.8, 6.3.1.9 | MetaCyc_GIWA_1564_MONOMER | -
S-adenosylmethioninamine:putrescine 3-aminopropyltransferase | H(+) + spermidine(3+) + 5'-S-methyl-5'-thioadenosine ⇌ putrescine + S-adenosylmethioninaminium | intracellular | 2.5.1.16 | HDN1F_28020 or MetaCyc_GIWA_2852_MONOMER | -
S-adenosylmethioninamine:spermidine 3-aminopropyltransferase | H(+) + 5'-S-methyl-5'-thioadenosine + spermine(4+) ⇌ spermidine(3+) + S-adenosylmethioninaminium | intracellular | 2.5.1.16, 2.5.1.22 | HDN1F_28020 | -
S-adenosylmethioninamine:cadaverine 3-aminopropyltransferase | H(+) + 5'-S-methyl-5'-thioadenosine + aminopropylcadaverine ⇌ S-adenosylmethioninaminium + cadaverine | intracellular | 2.5.1.16 | HDN1F_28020 | -